Non-phosphorylated Entner-Doudoroff pathway in Marinilongibacter aquaticus YYF0007

Genome GCF_020149935.1 (Bacteroidota); 10 of 11 orthologous groups present.

- Gdh, Glucose 1-dehydrogenase (COG1063; EC 1.1.1.47): LAG90_RS00790 (WP_261450319.1, 327 aa), LAG90_RS17725 (WP_261449675.1, 341 aa)
- Gld, Glucose 1-dehydrogenase (COG2303; EC 1.1.5.9): LAG90_RS07260 (WP_261451643.1, 563 aa), LAG90_RS08290 (WP_261451932.1, 577 aa), LAG90_RS10900 (WP_261447397.1, 569 aa), LAG90_RS11245 (WP_261447480.1, 568 aa), LAG90_RS13475 (WP_261448090.1, 566 aa), LAG90_RS19520 (WP_261450065.1, 561 aa), LAG90_RS19525 (WP_261450066.1, 569 aa)
- Gnl, Gluconolactonase (COG3386; EC 3.1.1.17): LAG90_RS07910 (WP_261451839.1, 302 aa), LAG90_RS13630 (WP_261448168.1, 331 aa), LAG90_RS19125 (WP_261449984.1, 352 aa)
- GntK, Gluconate kinase (COG3265; EC 2.7.1.12): LAG90_RS00840 (WP_261450328.1, 159 aa)
- GntF, Gluconate kinase (COG1070; EC 2.7.1.12): LAG90_RS00210 (WP_261450201.1, 494 aa), LAG90_RS09570 (WP_261452209.1, 451 aa), LAG90_RS10975 (WP_261447418.1, 510 aa), LAG90_RS19670 (WP_261450106.1, 447 aa)
- Gad, Gluconate dehydratase (COG4948; EC 4.2.1.39): LAG90_RS01555 (WP_261450468.1, 453 aa), LAG90_RS01580 (WP_261450473.1, 414 aa), LAG90_RS01610 (WP_261450479.1, 414 aa), LAG90_RS02930 (WP_261450790.1, 357 aa), LAG90_RS04785 (WP_261451160.1, 396 aa), LAG90_RS06845 (WP_261451557.1, 425 aa), LAG90_RS10950 (WP_261452349.1, 468 aa), LAG90_RS11925 (WP_261447635.1, 389 aa), LAG90_RS12380 (WP_261447728.1, 350 aa)
- CutA, Glyceraldehyde dehydrogenase large chain (COG1529; EC 1.2.99.8): LAG90_RS00570 (WP_261450276.1, 758 aa), LAG90_RS06110 (WP_261451411.1, 749 aa), LAG90_RS06120 (WP_261451413.1, 742 aa), LAG90_RS11395 (WP_261447516.1, 788 aa), LAG90_RS15980 (WP_261449126.1, 711 aa)
- CutB, Glyceraldehyde dehydrogenase medium chain (COG1319; EC 1.2.99.8): LAG90_RS11390 (WP_261447515.1, 285 aa)
- CutC, Glyceraldehyde dehydrogenase small chain (COG2080; EC 1.2.99.8): LAG90_RS00565 (WP_261450275.1, 151 aa), LAG90_RS06115 (WP_261451412.1, 151 aa), LAG90_RS11400 (WP_310586651.1, 159 aa), LAG90_RS15985 (WP_261449127.1, 153 aa)
- GarK, Glycerate 2-kinase (COG1929; EC 2.7.1.165): LAG90_RS09585 (WP_261452212.1, 369 aa)
Not found in this genome: GckA (COG2379)
